Organism: endosymbiont of Galathealinum brachiosum. Proteins placed by automatic annotation (unreviewed entries).

Member: 3-deoxy-8-phosphooctulonate synthase (EC 2.5.1.55). Genes: kdsA (DIZ80_07045, A0A370DG30)
  D-arabinose 5-phosphate + phosphoenolpyruvate + H2O = 3-deoxy-alpha-D-manno-2-octulosonate-8-phosphate + phosphate [RHEA:14053]

Pathway: lipopolysaccharide biosynthesis (bacterial outer membrane biogenesis) in endosymbiont of Galathealinum brachiosum.
